EMBL GEMs Dietzia timorensis ID05 A0528: Lysine metabolism
Organism: Dietzia timorensis ID05 A0528
6 reactions and 5 genes.
The model file names no subsystems; reactions are grouped by the subsystem or pathway that their identifiers have in BiGG, VMH, KEGG or MetaCyc, so a group may be only a fragment of its pathway.

1. Lysine oxygenase (LYSMO), EC 1.13.12.2
   L-Lysine + O2 → CO2 + H+ + H2O + 5-Aminopentanamide  (cytosol)

2. APENTAMAH, EC 3.5.1.30
   H2O + 5-Aminopentanamide → 5-Aminopentanoate + Ammonia  (cytosol)

3. 5-aminopentanoate:2-oxoglutarate aminotransferase (APTNAT), EC 2.6.1.48
   2-Oxoglutarate + 5-Aminopentanoate ⇌ L-Glutamate + 5-Oxopentanoate  (cytosol)
   Genes: WP_075845099.1

4. Glutarate-semialdehyde:NAD+ oxidoreductase (OXPTNDH), EC 1.2.1.20
   H2O + NAD+ + 5-Oxopentanoate → 2 H+ + NADH + Glutarate  (cytosol)
   Genes: WP_067473648.1 or WP_075844804.1 or WP_075845098.1

5. Glutaryl-CoA synthetase (GLCOAS), EC 6.2.1.6
   ATP + CoA + Glutarate → ADP + Phosphate + Glutaryl-CoA  (cytosol)

6. Glutaryl-CoA dehydrogenase (citosol) (GLUTCOADHc), EC 1.3.99.7
   FAD + H+ + Glutaryl-CoA → Crotonoyl-CoA + CO2 + FADH2  (cytosol)
   Genes: WP_067478360.1